Biotin biosynthesis in Gimesia alba

Class: Cofactor biosynthesis. Proteins placed by automatic annotation (unreviewed entries).

Sub-pathway: 7,8-diaminononanoate from 8-amino-7-oxononanoate (SAM route)
Step 1 of 1: adenosylmethionine--8-amino-7-oxononanoate transaminase (EC 2.6.1.62). Genes: bioK (Pan241w_35320, A0A517RHT1)
  (8S)-8-amino-7-oxononanoate + S-adenosyl-L-methionine = S-adenosyl-4-methylsulfanyl-2-oxobutanoate + (7R,8S)-7,8-diammoniononanoate [RHEA:16861]

Sub-pathway: biotin from 7,8-diaminononanoate
Step 1 of 2: dethiobiotin synthase (EC 6.3.3.3). Genes: bioD1 (Pan241w_55420, A0A517RNL2)
  (7R,8S)-7,8-diammoniononanoate + CO2 + ATP = (4R,5S)-dethiobiotin + ADP + phosphate + 3 H(+) [RHEA:15805]
  (7R,8S)-8-amino-7-(carboxyamino)nonanoate + ATP = (4R,5S)-dethiobiotin + ADP + phosphate + H(+) [RHEA:63684]
Step 2 of 2: biotin synthase (EC 2.8.1.6). Genes: bioB (Pan241w_24800, A0A517REU4)
  (4R,5S)-dethiobiotin + (sulfur carrier)-SH + 2 reduced [2Fe-2S]-[ferredoxin] + 2 S-adenosyl-L-methionine = (sulfur carrier)-H + biotin + 2 5'-deoxyadenosine + 2 L-methionine + 2 oxidized [2Fe-2S]-[ferredoxin] [RHEA:22060]

Not placed at a step:
Member: 8-amino-7-oxononanoate synthase (EC 2.3.1.47). Genes: bioF (Pan241w_24620, A0A517RES9)
  6-carboxyhexanoyl-[ACP] + L-alanine + H(+) = (8S)-8-amino-7-oxononanoate + holo-[ACP] + CO2 [RHEA:42288]
